EMBL GEMs Lactobacillus composti DSM 18527 JCM 14202: Fructose and mannose metabolism
Organism: Lactobacillus composti DSM 18527 JCM 14202
3 reactions and 3 genes.
The model file names no subsystems; reactions are grouped by the subsystem or pathway that their identifiers have in BiGG, VMH, KEGG or MetaCyc, so a group may be only a fragment of its pathway.

- D-Fructose 1-phosphate <-> Dihydroxyacetone phosphate + D-Glyceraldehyde in the cytosol. D Fructose 1 phosphate D glyceraldehyde 3 phosphate lyase (EC 4.1.2.13), encoded by WP_035451827.1.
- H+ [extracellular space] + L-Rhamnose [extracellular space] -> H+ [cytosol] + L-Rhamnose [cytosol]. L-rhamnose transport via proton symport, no gene assigned.
- NAD+ + D-Sorbitol -> D-Fructose + H+ + NADH in the cytosol. D sorbitol dehydrogenase  D fructose producing (EC 1.1.1.15), encoded by WP_035451509.1 or WP_035454563.1.